Regulon: Cagra.5131s0007 targets
Species: Capsella grandiflora
Database: PlantRegMap
Method: promoter motif matches that lie in conserved elements or pass the FunTFBS conservation filter

Targets with a functional binding site (FunTFBS) (36):
Cagra.6197s0009, Cagra.2637s0021, Cagra.3527s0047, Cagra.4190s0003, Cagra.10840s0003, Cagra.2552s0007, Cagra.2300s0005, Cagra.9568s0007, Cagra.1725s0106, Cagra.8452s0003, Cagra.1220s0004, Cagra.1451s0004, Cagra.0026s0043, Cagra.16435s0019, Cagra.6500s0001, Cagra.5588s0001, Cagra.4190s0002, Cagra.1361s0051, Cagra.0027s0014, Cagra.0568s0070, Cagra.0568s0069, Cagra.0698s0003, Cagra.8287s0010, Cagra.3527s0037, Cagra.1062s0045,
Cagra.4153s0006, Cagra.0026s0061, Cagra.11017s0001, Cagra.0263s0003, Cagra.5647s0061, Cagra.0568s0048, Cagra.10840s0023, Cagra.10840s0002, Cagra.1013s0041, Cagra.7654s0006, Cagra.0154s0011

Targets with a motif in a conserved element (242):
Cagra.0149s0011, Cagra.5770s0002, Cagra.14254s0004, Cagra.1595s0033, Cagra.1629s0002, Cagra.0686s0009, Cagra.4205s0013, Cagra.3467s0030, Cagra.3474s0007, Cagra.0248s0097, Cagra.1226s0102, Cagra.3364s0016, Cagra.6197s0011, Cagra.4354s0013, Cagra.9514s0005, Cagra.1671s0096, Cagra.0402s0078, Cagra.0926s0102, Cagra.1525s0002, Cagra.1195s0021, Cagra.1310s0014, Cagra.2625s0014, Cagra.4348s0010, Cagra.12562s0005, Cagra.2460s0032,
Cagra.6942s0012, Cagra.6845s0043, Cagra.2350s0039, Cagra.0380s0051, Cagra.0716s0069, Cagra.0228s0070, Cagra.2937s0002, Cagra.14151s0004, Cagra.1261s0024, Cagra.5641s0058, Cagra.0684s0029, Cagra.0567s0007, Cagra.4395s0047, Cagra.0380s0082, Cagra.2460s0047, Cagra.0086s0061, Cagra.8024s0005, Cagra.0993s0112, Cagra.0179s0019, Cagra.1671s0041, Cagra.2236s0021, Cagra.1508s0046, Cagra.2961s0039, Cagra.0083s0006, Cagra.1582s0014,
Cagra.5120s0001, Cagra.1695s0033, Cagra.4082s0011, Cagra.2314s0004, Cagra.1671s0233, Cagra.3356s0012, Cagra.0993s0089, Cagra.2515s0048, Cagra.0202s0028, Cagra.0769s0020, Cagra.10399s0011, Cagra.1696s0013, Cagra.1934s0001, Cagra.1062s0018, Cagra.0925s0049, Cagra.13056s0010, Cagra.20869s0002, Cagra.15036s0046, Cagra.1876s0006, Cagra.6622s0014, Cagra.0824s0013, Cagra.0050s0002, Cagra.4169s0005, Cagra.5449s0001, Cagra.2935s0008,
Cagra.1954s0020, Cagra.7793s0006, Cagra.1517s0033, Cagra.4247s0004, Cagra.3696s0016, Cagra.4396s0069, Cagra.3501s0073, Cagra.2248s0016, Cagra.4137s0002, Cagra.1960s0011, Cagra.0257s0002, Cagra.3517s0027, Cagra.2240s0021, Cagra.1508s0045, Cagra.0897s0001, Cagra.0402s0031, Cagra.1889s0003, Cagra.2776s0019, Cagra.0993s0008, Cagra.10445s0008, Cagra.8407s0001, Cagra.1535s0015, Cagra.8967s0003, Cagra.1504s0052, Cagra.4395s0146,
Cagra.0993s0103, Cagra.0114s0033, Cagra.1822s0027, Cagra.7974s0014, Cagra.2771s0002, Cagra.0448s0012, Cagra.2913s0006, Cagra.3745s0019, Cagra.4909s0036, Cagra.2235s0003, Cagra.6942s0013, Cagra.0568s0072, Cagra.0876s0023, Cagra.0389s0006, Cagra.2261s0016, Cagra.7999s0005, Cagra.1329s0010, Cagra.1671s0218, Cagra.2310s0014, Cagra.0799s0022, Cagra.1085s0053, Cagra.0447s0004, Cagra.3641s0017, Cagra.0456s0002, Cagra.3745s0024,
Cagra.1209s0006, Cagra.0876s0041, Cagra.8694s0001, Cagra.0086s0028, Cagra.1360s0007, Cagra.2374s0003, Cagra.4243s0006, Cagra.0248s0085, Cagra.0578s0024, Cagra.0568s0044, Cagra.0612s0072, Cagra.1225s0090, Cagra.6594s0021, Cagra.0925s0063, Cagra.1232s0024, Cagra.1681s0020, Cagra.2991s0046, Cagra.4079s0002, Cagra.3823s0021, Cagra.1597s0018, Cagra.1535s0018, Cagra.0228s0020, Cagra.0635s0029, Cagra.1195s0012, Cagra.7942s0001,
Cagra.1961s0039, Cagra.7055s0004, Cagra.0003s0031, Cagra.3924s0010, Cagra.0050s0134, Cagra.13056s0009, Cagra.6357s0004, Cagra.2961s0036, Cagra.2913s0007, Cagra.1671s0219, Cagra.3888s0001, Cagra.2495s0024, Cagra.0925s0048, Cagra.0179s0045, Cagra.3517s0056, Cagra.12215s0005, Cagra.0799s0093, Cagra.2235s0008, Cagra.0686s0075, Cagra.4214s0004, Cagra.4205s0014, Cagra.2233s0001, Cagra.0537s0024, Cagra.8436s0003, Cagra.0503s0002,
Cagra.2129s0014, Cagra.0698s0027, Cagra.3181s0021, Cagra.2848s0042, Cagra.6049s0003, Cagra.9757s0007, Cagra.2991s0047, Cagra.3924s0011, Cagra.12562s0004, Cagra.1961s0032, Cagra.0534s0017, Cagra.0202s0010, Cagra.0645s0013, Cagra.2515s0067, Cagra.2519s0050, Cagra.3166s0060, Cagra.2625s0029, Cagra.4214s0003, Cagra.1378s0008, Cagra.2834s0001, Cagra.1261s0004, Cagra.1629s0089, Cagra.1460s0004, Cagra.4395s0109, Cagra.1981s0013,
Cagra.0096s0002, Cagra.3519s0014, Cagra.0248s0096, Cagra.2337s0007, Cagra.5641s0057, Cagra.1725s0110, Cagra.9536s0008, Cagra.2197s0031, Cagra.2197s0032, Cagra.0769s0019, Cagra.4395s0119, Cagra.13389s0013, Cagra.2240s0022, Cagra.0202s0051, Cagra.1838s0001, Cagra.2468s0001, Cagra.0007s0066, Cagra.0799s0081, Cagra.1968s0128, Cagra.1085s0031, Cagra.2175s0037, Cagra.1671s0292, Cagra.6594s0022, Cagra.0053s0014, Cagra.0407s0004,
Cagra.3501s0074, Cagra.1508s0118, Cagra.3784s0002, Cagra.0056s0005, Cagra.2793s0009, Cagra.2281s0024, Cagra.0007s0077, Cagra.3271s0004, Cagra.1361s0026, Cagra.3782s0002, Cagra.10510s0010, Cagra.0570s0036, Cagra.4243s0007, Cagra.16136s0001, Cagra.0567s0004, Cagra.2460s0048, Cagra.2350s0059
